Malonyl-CoA biosynthesis in Gossypium aridum

Class: Lipid metabolism. Proteins placed by automatic annotation (unreviewed entries).

Sub-pathway: malonyl-CoA from acetyl-CoA
Step 1 of 1: acetyl-CoA carboxytransferase (EC 2.1.3.15). Genes: accD (GoarCp030, A0A1L1WPM3), Goari_018107 (A0A7J8WPX7), Goari_006510 (A0A7J8XNB3), Goari_021441 (A0A7J8YEZ7)
  N(6)-carboxybiotinyl-L-lysyl-[protein] + acetyl-CoA = N(6)-biotinyl-L-lysyl-[protein] + malonyl-CoA [RHEA:54728]
